IL6R
Organism: Equus caballus

Ligands in cell-cell communication lists:
1. ADAM17: listed by ConnectomeDB2025; inferred from the human pair; PMID 22575642
2. CNTF: listed by ConnectomeDB2025; inferred from the human pair; PMID 12643274
3. IL6 (Interleukin-6): listed by ConnectomeDB2025; inferred from the human pair; PMID 12829785, 14557255, 3136546